Organism: Parvimonas micra. Proteins placed by automatic annotation (unreviewed entries).

Other members. Genes: NW74_05445 (A0A0B4S1Z8), dltC (NW74_05450, A0A0B4S2S3)

Pathway: lipoteichoic acid biosynthesis (cell wall biogenesis) in Parvimonas micra.
